L-glutamate biosynthesis via GLT pathway in Athelia psychrophila

Class: Amino-acid biosynthesis. Proteins placed by automatic annotation (unreviewed entries).

Sub-pathway: L-glutamate from 2-oxoglutarate and L-glutamine (NAD(+) route)
Step 1 of 1: glutamate synthase (NADH) (EC 1.4.1.14). Genes: FIBSPDRAFT_785682 (A0A166M354)
  2 L-glutamate + NAD(+) = L-glutamine + 2-oxoglutarate + NADH + H(+) [RHEA:13753]
